Organism: Cryobacterium melibiosiphilum. Proteins placed by automatic annotation (unreviewed entries).

Sub-pathway: 3,4-dihydroxybenzoate from 3-dehydroquinate
Step 2 of 2: 3-dehydroshikimate dehydratase (EC 4.2.1.118). Genes: D6T64_19530 (A0A3A5MC36)
  3-dehydroshikimate = 3,4-dihydroxybenzoate + H2O [RHEA:24848]

Pathway: 3,4-dihydroxybenzoate biosynthesis (aromatic compound metabolism) in Cryobacterium melibiosiphilum.
